One subsystem of EMBL GEMs Shimazuella kribbensis DSM 45090, a genome-scale metabolic model of Shimazuella kribbensis DSM 45090: 34 reactions and 22 genes.
The model file names no subsystems; reactions are grouped by the subsystem or pathway that their identifiers have in BiGG, VMH, KEGG or MetaCyc, so a group may be only a fragment of its pathway.

1. Acetyl-CoA acyltransferase (hexadecanoyl-CoA), (r)
   3-Oxooctadecanoyl-CoA + CoA <=> Acetyl-CoA + Palmitoyl-CoA (n-C16:0CoA)  (cytosol)

2. Acetyl-CoA C-acetyltransferase, EC 2.3.1.9
   2 Acetyl-CoA <=> Acetoacetyl-CoA + CoA  (cytosol)
   Genes: WP_028776509.1

3. 3-hydroxyacyl-CoA dehydrogenase (acetoacetyl-CoA), EC 1.1.1.35
   Acetoacetyl-CoA + H+ + NADH <=> (S)-3-Hydroxybutanoyl-CoA + NAD+  (cytosol)
   Genes: WP_028777209.1

4. 3-hydroxyacyl-CoA dehydratase (3-hydroxybutanoyl-CoA), EC 4.2.1.55
   (S)-3-Hydroxybutanoyl-CoA <=> Crotonoyl-CoA + H2O  (cytosol)
   Genes: WP_028776652.1 or WP_051271073.1

5. Acetyl-CoA C-acyltransferase (butanoyl-CoA) (r), EC 2.3.1.9
   Acetyl-CoA + Butanoyl-CoA <=> 3-Oxohexanoyl-CoA + CoA  (cytosol)
   Genes: WP_028777911.1

6. 3-hydroxyacyl-CoA dehydrogenase (3-oxohexanoyl-CoA), EC 1.1.1.35
   3-Oxohexanoyl-CoA + H+ + NADH <=> (S)-3-Hydroxyhexanoyl-CoA + NAD+  (cytosol)
   Genes: WP_028777209.1 or WP_028777912.1

7. 3-hydroxyacyl-CoA dehydratase (3-hydroxyhexanoyl-CoA), EC 4.2.1.74
   (S)-3-Hydroxyhexanoyl-CoA <=> H2O + Trans-Hex-2-enoyl-CoA  (cytosol)
   Genes: WP_028776652.1 or WP_051271073.1

8. Acetyl-CoA C-acyltransferase (hexanoyl-CoA) (r), EC 2.3.1.9
   Acetyl-CoA + Hexanoyl-CoA (n-C6:0CoA) <=> 3-Oxooctanoyl-CoA + CoA  (cytosol)
   Genes: WP_028777911.1

9. 3-hydroxyacyl-CoA dehydrogenase (3-oxooctanoyl-CoA), EC 1.1.1.35
   3-Oxooctanoyl-CoA + H+ + NADH <=> (S)-3-Hydroxyoctanoyl-CoA + NAD+  (cytosol)
   Genes: WP_028777209.1 or WP_028777912.1

10. 3-hydroxyacyl-CoA dehydratase (3-hydroxyoctanoyl-CoA), EC 4.2.1.74
   (S)-3-Hydroxyoctanoyl-CoA <=> H2O + Trans-Oct-2-enoyl-CoA  (cytosol)
   Genes: WP_028776652.1 or WP_051271073.1

11. Acyl-CoA dehydrogenase (octanoyl-CoA), EC 1.3.99.3
   FAD + Octanoyl-CoA (n-C8:0CoA) <=> FADH2 + Trans-Oct-2-enoyl-CoA  (cytosol)

12. Acetyl-CoA C-acyltransferase (octanoyl-CoA) (r), EC 2.3.1.9
   Acetyl-CoA + Octanoyl-CoA (n-C8:0CoA) <=> 3-Oxodecanoyl-CoA + CoA  (cytosol)
   Genes: WP_028777911.1

13. 3-hydroxyacyl-CoA dehydrogenase (3-oxodecanoyl-CoA), EC 1.1.1.35
   3-Oxodecanoyl-CoA + H+ + NADH <=> (S)-3-Hydroxydecanoyl-CoA + NAD+  (cytosol)
   Genes: WP_028777209.1 or WP_028777912.1

14. 3-hydroxyacyl-CoA dehydratase (3-hydroxydecanoyl-CoA), EC 4.2.1.74
   (S)-3-Hydroxydecanoyl-CoA <=> Trans-Dec-2-enoyl-CoA + H2O  (cytosol)
   Genes: WP_028776652.1 or WP_051271073.1

15. Acetyl-CoA C-acyltransferase (tetradecanoyl-CoA) (r), EC 2.3.1.9
   Acetyl-CoA + Tetradecanoyl-CoA (n-C14:0CoA) <=> 3-Oxohexadecanoyl-CoA + CoA  (cytosol)
   Genes: WP_028777911.1

16. 3-hydroxyacyl-CoA dehydrogenase (3-oxohexadecanoyl-CoA), EC 1.1.1.35
   3-Oxohexadecanoyl-CoA + H+ + NADH <=> (S)-3-Hydroxyhexadecanoyl-CoA + NAD+  (cytosol)
   Genes: WP_028777209.1 or WP_028777912.1

17. 3-hydroxyacyl-CoA dehydratase (3-hydroxyhexadecanoyl-CoA), EC 4.2.1.74
   (S)-3-Hydroxyhexadecanoyl-CoA <=> H2O + Trans-Hexadec-2-enoyl-CoA  (cytosol)
   Genes: WP_028776652.1 or WP_051271073.1

18. 3-cis-2-trans-enoyl-CoA isomerase, EC 5.3.3.8
   Hexadecenoyl-CoA (n-C16:1CoA) <=> Trans-Hexadec-2-enoyl-CoA  (cytosol)
   Genes: WP_028776652.1

19. Acetyl-CoA carboxylase, EC 6.4.1.2
   Acetyl-CoA + ATP + Bicarbonate => ADP + H+ + Malonyl-CoA + Phosphate  (cytosol)
   Genes: (WP_028775467.1 and WP_028775673.1) or (WP_028775629.1 and WP_028775630.1 and WP_028775876.1 and WP_028776969.1 and WP_028776970.1)

20. Malonyl-CoA-ACP transacylase, EC 2.3.1.86
   Acyl carrier protein + Malonyl-CoA <=> CoA + Malonyl-[acyl-carrier protein]  (cytosol)
   Genes: WP_028778321.1 and WP_028778323.1

21. Beta-ketoacyl-ACP synthase, EC 2.3.1.86
   Acetyl-ACP + H+ + Malonyl-[acyl-carrier protein] => Acyl carrier protein + Acetoacetyl-ACP + CO2  (cytosol)
   Genes: WP_028776361.1 or WP_028777265.1 or WP_028778320.1 or WP_028778324.1 or (WP_028776361.1 and WP_028778320.1)

22. Acetyl-CoA ACP transacylase, EC 2.3.1.86
   Acyl carrier protein + Acetyl-CoA <=> Acetyl-ACP + CoA  (cytosol)
   Genes: WP_028776361.1 or WP_028778320.1 or WP_028778324.1 or (WP_028776361.1 and WP_028778321.1)

23. Beta-ketoacyl-ACP synthase (2), EC 2.3.1.180
   Acetyl-CoA + H+ + Malonyl-[acyl-carrier protein] => Acetoacetyl-ACP + CO2 + CoA  (cytosol)
   Genes: WP_028776361.1 or WP_028778320.1 or WP_028778324.1 or (WP_028776361.1 and WP_028778320.1)

24. 3-hydroxy-myristoyl-ACP synthesis
   Dodecanoyl-ACP (n-C12:0ACP) + 2 H+ + Malonyl-[acyl-carrier protein] + NADPH => (R)-3-Hydroxytetradecanoyl-[acyl-carrier protein] + Acyl carrier protein + CO2 + NADP+  (cytosol)
   Genes: (WP_028775818.1 and WP_028777265.1) or (WP_028776361.1 and WP_028776930.1 and WP_028778320.1) or (WP_028776361.1 and WP_028778320.1 and WP_028778322.1)

25. Malonyl-ACP decarboxylase, EC 4.1.1.87
   H+ + Malonyl-[acyl-carrier protein] => Acetyl-ACP + CO2  (cytosol)
   Genes: WP_028776361.1 or WP_028778320.1 or WP_028778324.1

26. Acyl-CoA dehydrogenase (dodecanoyl-CoA), EC 1.3.99.3
   Dodecanoyl-CoA (n-C12:0CoA) + FAD => Trans-Dodec-2-enoyl-CoA + FADH2  (cytosol)

27. 3-hydroxyacyl-CoA dehydratase (3-hydroxydodecanoyl-CoA), EC 4.2.1.74
   (S)-3-Hydroxydodecanoyl-CoA <=> Trans-Dodec-2-enoyl-CoA + H2O  (cytosol)
   Genes: WP_028776652.1

28. 3-cis-2-trans-enoyl-CoA isomerase, EC 5.3.3.8
   Tetradecenoyl-CoA (n-C14:1CoA) <=> Trans-Tetradec-2-enoyl-CoA  (cytosol)
   Genes: WP_028776652.1

29. 3-hydroxyacyl-CoA dehydratase (3-hydroxytetradecanoyl-CoA), EC 4.2.1.74
   (S)-3-Hydroxytetradecanoyl-CoA <=> H2O + Trans-Tetradec-2-enoyl-CoA  (cytosol)
   Genes: WP_028776652.1 or WP_051271073.1

30. 3-cis-2-trans-enoyl-CoA isomerase, EC 5.3.3.8
   Octadecenoyl-CoA (n-C18:1CoA) <=> Trans-Octadec-2-enoyl-CoA  (cytosol)
   Genes: WP_028776652.1

31. 3-hydroxyacyl-CoA dehydratase (3-hydroxyoctadecanoyl-CoA), EC 4.2.1.134
   (S)-3-Hydroxyoctadecanoyl-CoA <=> H2O + Trans-Octadec-2-enoyl-CoA  (cytosol)
   Genes: WP_028776652.1

32. 3-hydroxyacyl-CoA dehydrogenase (3-oxododecanoyl-CoA), EC 1.1.1.35
   3-Oxododecanoyl-CoA + H+ + NADH <=> (S)-3-Hydroxydodecanoyl-CoA + NAD+  (cytosol)
   Genes: WP_028777209.1 or WP_028777912.1

33. 3-hydroxyacyl-CoA dehydrogenase (3-oxotetradecanoyl-CoA), EC 1.1.1.35
   3-Oxotetradecanoyl-CoA + H+ + NADH <=> (S)-3-Hydroxytetradecanoyl-CoA + NAD+  (cytosol)
   Genes: WP_028777209.1 or WP_028777912.1

34. 3-hydroxyacyl-CoA dehydrogenase (3-oxooctadecanoyl-CoA), peroxisomal, EC 1.1.1.35
   3-Oxooctadecanoyl-CoA + H+ + NADH <=> (S)-3-Hydroxyoctadecanoyl-CoA + NAD+  (cytosol)
   Genes: WP_028777209.1

Genes: WP_028776509.1, WP_028777911.1, WP_028775467.1, WP_028775673.1, WP_028775629.1, WP_028775630.1, WP_028775876.1, WP_028776969.1, WP_028776970.1, WP_028776361.1, WP_028778320.1, WP_028778324.1, WP_028778321.1, WP_028776652.1, WP_051271073.1, WP_028777209.1, WP_028777912.1, WP_028777265.1, WP_028775818.1, WP_028776930.1, WP_028778322.1, WP_028778323.1

Subsystem: Membrane Lipid Metabolism